Fatty Acid Degradation in Thermoanaerobacterium thermosaccharolyticum DSM 571
Subsystem of EMBL GEMs Thermoanaerobacterium thermosaccharolyticum DSM 571, a genome-scale metabolic model of Thermoanaerobacterium thermosaccharolyticum DSM 571. It holds 3 reactions and 3 genes.
The model file names no subsystems; reactions are grouped by the subsystem or pathway that their identifiers have in BiGG, VMH, KEGG or MetaCyc, so a group may be only a fragment of its pathway.

reaction | equation | compartment | EC | gene rule | PMID
Acyl-CoA dehydrogenase (butanoyl-CoA) | Crotonoyl-CoA + H+ + Nicotinamide adenine dinucleotide - reduced → Butanoyl-CoA + Nicotinamide adenine dinucleotide | cytosol | 1.3.99.2 | TTHE_RS08250 | -
Acyl-CoA dehydrogenase (hexanoyl-CoA) | H+ + Trans-Hex-2-enoyl-CoA + Nicotinamide adenine dinucleotide - reduced → Hexanoyl-CoA (n-C6:0CoA) + Nicotinamide adenine dinucleotide | cytosol | 1.3.1.44 | TTHE_RS08250 | -
Fatty acid  CoA ligase  tetradecanoate | ATP + Coenzyme A + Tetradecanoate (n-C14:0) → AMP + Diphosphate + Tetradecanoyl-CoA (n-C14:0CoA) | cytosol | - | TTHE_RS03235 or TTHE_RS08115 | -

Genes: TTHE_RS08250, TTHE_RS03235, TTHE_RS08115